A KEGG organism pathway
Organism: Sinorhizobium prairiense (Prokaryotes > Bacteria > Alphaproteobacteria > Sinorhizobium)
Genes are placed on KEGG's reference pathway by orthology. The organism may not use every step.
Only part of this genome's gene assignments is listed here.

Reactions:
- Homogentisate => 4-Maleylacetoacetate. Homogentisate + Oxygen <=> 4-Maleylacetoacetate (R02519, EC 1.13.11.5). Catalysed by homogentisate 1,2-dioxygenase: hmgA (N0Q91_02905).
- 4-Maleylacetoacetate <=> 4-Fumarylacetoacetate (R03181, EC 5.2.1.2). Catalysed by maleylacetoacetate isomerase: maiA (N0Q91_02915).
- Lactoyl-CoA => (S)-Lactate. Lactoyl-CoA + Acetate <=> (S)-Lactate + Acetyl-CoA (R05508, EC 2.8.3.1). Catalysed by propionate CoA-transferase: N0Q91_18085.
- Acrylonitrile => Acrylamide. Acrylamide <=> Acrylonitrile + H2O (R05379, EC 4.2.1.84). Catalysed by nitrile hydratase subunit alpha: nthA (N0Q91_06980); nitrile hydratase subunit beta: nthB (N0Q91_06985).
- Phenylacetonitrile => 2-Phenylacetamide. Phenylacetonitrile + H2O <=> 2-Phenylacetamide (R07854, EC 4.2.1.84). Catalysed by nitrile hydratase subunit alpha: nthA; nitrile hydratase subunit beta: nthB.

Name of this pathway: Styrene degradation - Sinorhizobium prairiense
KEGG pathway spre00643
Class: Metabolism > Xenobiotics biodegradation and metabolism
